UMP biosynthesis via de novo pathway in Gossypium davidsonii

Class: Pyrimidine metabolism. Proteins placed by automatic annotation (unreviewed entries).

Sub-pathway: (S)-dihydroorotate from bicarbonate
Step 1 of 3: carbamoyl-phosphate synthase (ammonia) (EC 6.3.4.16). Genes: Godav_018941 (A0A7J8QY36)
  hydrogencarbonate + NH4(+) + 2 ATP = carbamoyl phosphate + 2 ADP + phosphate + 2 H(+) [RHEA:18029]
Step 2 of 3: aspartate carbamoyltransferase (EC 2.1.3.2). Genes: Godav_028915 (A0A7J8T6Y7)
  carbamoyl phosphate + L-aspartate = N-carbamoyl-L-aspartate + phosphate + H(+) [RHEA:20013]

Sub-pathway: UMP from orotate
Step 2 of 2: orotidine-5'-phosphate decarboxylase (EC 4.1.1.23); orotate phosphoribosyltransferase (EC 2.4.2.10). Genes: Godav_010576 (A0A7J8SHJ0), Godav_001335 (A0A7J8T2K8)
  orotidine 5'-phosphate + H(+) = UMP + CO2 [RHEA:11596]
  orotidine 5'-phosphate + diphosphate = orotate + 5-phospho-alpha-D-ribose 1-diphosphate [RHEA:10380]
